CMP-3-deoxy-D-manno-octulosonate biosynthesis in Thiobacillus denitrificans

Class: Nucleotide-sugar biosynthesis. Proteins placed by automatic annotation (unreviewed entries).

Sub-pathway: CMP-3-deoxy-D-manno-octulosonate from 3-deoxy-D-manno-octulosonate and CTP
Step 1 of 1: 3-deoxy-manno-octulosonate cytidylyltransferase (EC 2.7.7.38). Genes: kdsB (ABW22_13460, A0A106BL12)
  3-deoxy-alpha-D-manno-oct-2-ulosonate + CTP = CMP-3-deoxy-beta-D-manno-octulosonate + diphosphate [RHEA:23448]
